Fatty acid biosynthesis in Nibribacter ruber

Class: Lipid metabolism. Proteins placed by automatic annotation (unreviewed entries).

Member: beta-ketoacyl-[acyl-carrier-protein] synthase III (EC 2.3.1.180). Genes: fabH (GU926_00780, A0A6P1NUP2), fabH (GU926_02020, A0A6P1P4E2)
  malonyl-[ACP] + acetyl-CoA + H(+) = 3-oxobutanoyl-[ACP] + CO2 + CoA [RHEA:12080]
Member: 3-oxoacyl-[acyl-carrier-protein] reductase (EC 1.1.1.100). Genes: fabG (GU926_17545, A0A6P1P479)
  a (3R)-hydroxyacyl-[ACP] + NADP(+) = a 3-oxoacyl-[ACP] + NADPH + H(+) [RHEA:17397]
Member: beta-ketoacyl-[acyl-carrier-protein] synthase I (EC 2.3.1.41); beta-ketoacyl-[acyl-carrier-protein] synthase II (EC 2.3.1.179). Genes: fabF (GU926_16895, A0A6P1P3S1)
  a fatty acyl-[ACP] + malonyl-[ACP] + H(+) = a 3-oxoacyl-[ACP] + holo-[ACP] + CO2 [RHEA:22836]
  (9Z)-hexadecenoyl-[ACP] + malonyl-[ACP] + H(+) = 3-oxo-(11Z)-octadecenoyl-[ACP] + holo-[ACP] + CO2 [RHEA:55040]
Other members. Genes: accB (GU926_00770, A0A6P1NZP1), acpP (GU926_16890, A0A6P1P3J4)
